A KEGG organism pathway
Organism: Devosia oryziradicis (Prokaryotes > Bacteria > Alphaproteobacteria > Devosia)
Projected from a reference pathway through KEGG orthologs, so not all of it need apply to this organism.

Reaction sequence 1 (genes listed for only part of it):
(1) Pantothenate => D-4'-Phosphopantothenate. ATP + Pantothenate <=> ADP + D-4'-Phosphopantothenate (R03018, EC 2.7.1.33). Catalysed by type I pantothenate kinase: JI749_02780.
(2) D-4'-Phosphopantothenate => (R)-4'-Phosphopantothenoyl-L-cysteine. Reaction R04230 or R04231. No gene is listed for this step.
(3) (R)-4'-Phosphopantothenoyl-L-cysteine => Pantetheine 4'-phosphate. Reaction R03269. No gene is listed for this step.
(4) Pantetheine 4'-phosphate <=> Dephospho-CoA. ATP + Pantetheine 4'-phosphate <=> Diphosphate + Dephospho-CoA (R03035, EC 2.7.7.3). Catalysed by pantetheine-phosphate adenylyltransferase: coaD (JI749_12660).
(5) Dephospho-CoA => CoA. ATP + Dephospho-CoA <=> ADP + CoA (R00130, EC 2.7.1.24). Catalysed by dephospho-CoA kinase: coaE (JI749_02865).

Further reactions:
2-Dehydropantoate <=> (R)-Pantoate. (R)-Pantoate + NADP+ <=> 2-Dehydropantoate + NADPH + H+ (R02472, EC 1.1.1.169). Catalysed by 2-dehydropantoate 2-reductase: JI749_07280.
L-Valine <=> 3-Methyl-2-oxobutanoic acid. L-Valine + 2-Oxoglutarate <=> 3-Methyl-2-oxobutanoic acid + L-Glutamate (R01214, EC 2.6.1.42). Catalysed by branched-chain amino acid aminotransferase: JI749_07815, JI749_08370.
3-Aminopropanal => beta-Alanine. 3-Aminopropanal + NAD+ + H2O <=> beta-Alanine + NADH + H+ (R00904, EC 1.2.1.3). Catalysed by aldehyde dehydrogenase (NAD+): JI749_00110.
Pantetheine 4'-phosphate <=> Dephospho-CoA. Dephospho-CoA + H2O <=> Pantetheine 4'-phosphate + AMP (R03036, EC 3.6.1.9). Catalysed by nucleoside triphosphate diphosphatase: mazG (JI749_11445).
CoA + Apo-[acyl-carrier protein] => Acyl-carrier protein + Adenosine 3',5'-bisphosphate. CoA + Apo-[acyl-carrier protein] <=> Adenosine 3',5'-bisphosphate + Acyl-carrier protein (R01625, EC 2.7.8.7). Catalysed by holo-[acyl-carrier protein] synthase: JI749_13660.
Pyruvate => (S)-2-Acetolactate. (S)-2-Acetolactate + CO2 <=> 2 Pyruvate (R00226, EC 2.2.1.6). Catalysed by acetolactate synthase I/II/III large subunit: JI749_09145; acetolactate synthase I/III small subunit: ilvN (JI749_09150).
(S)-2-Acetolactate => (R)-2,3-Dihydroxy-3-methylbutanoate. (R)-2,3-Dihydroxy-3-methylbutanoate + NADP+ <=> (S)-2-Acetolactate + NADPH + H+ (R04439, EC 1.1.1.86). Catalysed by ketol-acid reductoisomerase: ilvC (JI749_09385).
(R)-2,3-Dihydroxy-3-methylbutanoate => 3-Methyl-2-oxobutanoic acid. (R)-2,3-Dihydroxy-3-methylbutanoate <=> 3-Methyl-2-oxobutanoic acid + H2O (R04441, EC 4.2.1.9). Catalysed by dihydroxy-acid dehydratase: ilvD (JI749_04755).
5,6-Dihydrouracil => 3-Ureidopropionate. 5,6-Dihydrouracil + H2O <=> 3-Ureidopropionate (R02269, EC 3.5.2.2). Catalysed by dihydropyrimidinase: hydA (JI749_01850).
3-Ureidopropionate => beta-Alanine. 3-Ureidopropionate + H2O <=> beta-Alanine + CO2 + Ammonia (R00905, EC 3.5.1.6). Catalysed by beta-ureidopropionase / N-carbamoyl-L-amino-acid hydrolase: JI749_01860, JI749_15350.
Pantetheine => Pantetheine 4'-phosphate. ATP + Pantetheine <=> ADP + Pantetheine 4'-phosphate (R02971, EC 2.7.1.33). Catalysed by type I pantothenate kinase: JI749_02780.
N-((R)-Pantothenoyl)-L-cysteine => (R)-4'-Phosphopantothenoyl-L-cysteine. ATP + N-((R)-Pantothenoyl)-L-cysteine <=> ADP + (R)-4'-Phosphopantothenoyl-L-cysteine (R04391, EC 2.7.1.33). Catalysed by type I pantothenate kinase: JI749_02780.

Name of this pathway: Pantothenate and CoA biosynthesis - Devosia oryziradicis
KEGG pathway doy00770
Class: Metabolism > Metabolism of cofactors and vitamins

Modules complete in this genome:
Valine/isoleucine biosynthesis, pyruvate => valine / 2-oxobutanoate => isoleucine (M00019)
